L-histidine biosynthesis in Skermanella stibiiresistens SB22

Class: Amino-acid biosynthesis. Proteins placed by automatic annotation (unreviewed entries).

Sub-pathway: L-histidine from 5-phospho-alpha-D-ribose 1-diphosphate
Step 1 of 9: ATP phosphoribosyltransferase (EC 2.4.2.17). Genes: hisG (N825_15625, W9GVX6)
  1-(5-phospho-beta-D-ribosyl)-ATP + diphosphate = 5-phospho-alpha-D-ribose 1-diphosphate + ATP [RHEA:18473]
Step 2 of 9: phosphoribosyl-ATP diphosphatase (EC 3.6.1.31). Genes: hisE (N825_04435, W9H132), hisE (N825_35470, W9H782)
  1-(5-phospho-beta-D-ribosyl)-ATP + H2O = 1-(5-phospho-beta-D-ribosyl)-5'-AMP + diphosphate + H(+) [RHEA:22828]
Step 3 of 9: phosphoribosyl-AMP cyclohydrolase (EC 3.5.4.19); phosphoribosyl-ATP diphosphatase (EC 3.6.1.31). Genes: hisI (N825_24935, W9HAK5)
  1-(5-phospho-beta-D-ribosyl)-5'-AMP + H2O = 1-(5-phospho-beta-D-ribosyl)-5-[(5-phospho-beta-D-ribosylamino)methylideneamino]imidazole-4-carboxamide [RHEA:20049]
  1-(5-phospho-beta-D-ribosyl)-ATP + H2O = 1-(5-phospho-beta-D-ribosyl)-5'-AMP + diphosphate + H(+) [RHEA:22828]
Step 4 of 9: 1-(5-phosphoribosyl)-5-[(5-phosphoribosylamino)methylideneamino]imidazole-4-carboxamide isomerase (EC 5.3.1.16). Genes: hisA (N825_35480, W9H3C9)
  1-(5-phospho-beta-D-ribosyl)-5-[(5-phospho-beta-D-ribosylamino)methylideneamino]imidazole-4-carboxamide = 5-[(5-phospho-1-deoxy-D-ribulos-1-ylimino)methylamino]-1-(5-phospho-beta-D-ribosyl)imidazole-4-carboxamide [RHEA:15469]
Step 5 of 9: imidazole glycerol-phosphate synthase (EC 4.3.2.10). Genes: hisF (N825_35475, W9H9Q2)
  5-[(5-phospho-1-deoxy-D-ribulos-1-ylimino)methylamino]-1-(5-phospho-beta-D-ribosyl)imidazole-4-carboxamide + L-glutamine = D-erythro-1-(imidazol-4-yl)glycerol 3-phosphate + 5-amino-1-(5-phospho-beta-D-ribosyl)imidazole-4-carboxamide + L-glutamate + H(+) [RHEA:24793]
Step 5 of 9: imidazole glycerol-phosphate synthase (EC 4.3.2.10); glutaminase (EC 3.5.1.2). Genes: hisH (N825_35490, W9H722)
  5-[(5-phospho-1-deoxy-D-ribulos-1-ylimino)methylamino]-1-(5-phospho-beta-D-ribosyl)imidazole-4-carboxamide + L-glutamine = D-erythro-1-(imidazol-4-yl)glycerol 3-phosphate + 5-amino-1-(5-phospho-beta-D-ribosyl)imidazole-4-carboxamide + L-glutamate + H(+) [RHEA:24793]
  L-glutamine + H2O = L-glutamate + NH4(+) [RHEA:15889]
Step 6 of 9: imidazoleglycerol-phosphate dehydratase (EC 4.2.1.19). Genes: hisB (N825_35495, W9H786)
  D-erythro-1-(imidazol-4-yl)glycerol 3-phosphate = 3-(imidazol-4-yl)-2-oxopropyl phosphate + H2O [RHEA:11040]
Step 7 of 9: histidinol-phosphate transaminase (EC 2.6.1.9). Genes: hisC (N825_23435, W9GST7), hisC (N825_22150, W9GTA4)
  L-histidinol phosphate + 2-oxoglutarate = 3-(imidazol-4-yl)-2-oxopropyl phosphate + L-glutamate [RHEA:23744]
Step 8 of 9: histidinol-phosphatase (EC 3.1.3.15). Genes: N825_07680 (W9GZI4)
  L-histidinol phosphate + H2O = L-histidinol + phosphate [RHEA:14465]
Step 9 of 9: histidinol dehydrogenase (EC 1.1.1.23). Genes: hisD (N825_15630, W9GZP2)
  L-histidinol + 2 NAD(+) + H2O = L-histidine + 2 NADH + 3 H(+) [RHEA:20641]

Not placed at a step:
Other members. Genes: hisZ (N825_23220, W9GW50)
